Pathway: Carbon fixation pathways in prokaryotes - Microbulbifer bruguierae
KEGG pathway mbrg00720
Organism: Microbulbifer bruguierae (Prokaryotes > Bacteria > other Gammaproteobacteria > Microbulbifer)
Projected from a reference pathway through KEGG orthologs, so not all of it need apply to this organism.
Class: Metabolism > Energy metabolism

Phosphate acetyltransferase-acetate kinase pathway, acetyl-CoA => acetate (module M00579, complete in this genome):
1) Acetyl-CoA <=> Acetyl phosphate. Acetyl-CoA + Orthophosphate <=> CoA + Acetyl phosphate (R00230, EC 2.3.1.8). Catalysed by phosphate acetyltransferase: pta (PVT68_01820).
2) Acetyl phosphate <=> Acetate. ATP + Acetate <=> ADP + Acetyl phosphate (R00315, EC 2.7.2.1). Catalysed by acetate kinase: PVT68_01825.

Reductive citrate cycle (Arnon-Buchanan cycle) (module M00173, partly present):
1) Acetyl-CoA => Pyruvate. Reaction R01196 or R10866. No gene is listed for this step.
2) Pyruvate => Phosphoenolpyruvate. ATP + Pyruvate + H2O <=> AMP + Phosphoenolpyruvate + Orthophosphate (R00199, EC 2.7.9.2). Catalysed by pyruvate, water dikinase: ppsA (PVT68_01785), ppsA (PVT68_02145).
3) Phosphoenolpyruvate => Oxaloacetate. Orthophosphate + Oxaloacetate <=> H2O + Phosphoenolpyruvate + CO2 (R00345, EC 4.1.1.31). Catalysed by phosphoenolpyruvate carboxylase: ppc (PVT68_09770).
4) Oxaloacetate => (S)-Malate. (S)-Malate + NAD+ <=> Oxaloacetate + NADH + H+ (R00342, EC 1.1.1.37). Catalysed by malate dehydrogenase: PVT68_01695.
5) (S)-Malate <=> Fumarate. (S)-Malate <=> Fumarate + H2O (R01082, EC 4.2.1.2). Catalysed by fumarate hydratase, class I: PVT68_05175; fumarate hydratase, class II: PVT68_03715.
6) Fumarate <=> Succinate. Quinone + Succinate <=> Hydroquinone + Fumarate (R02164, EC 1.3.5.1). Catalysed by succinate dehydrogenase flavoprotein subunit: sdhA (PVT68_17365); succinate dehydrogenase iron-sulfur subunit: PVT68_17370; succinate dehydrogenase cytochrome b subunit: sdhC (PVT68_17355); succinate dehydrogenase membrane anchor subunit: sdhD (PVT68_17360).
7) Succinate => Succinyl-CoA. ATP + Succinate + CoA <=> ADP + Orthophosphate + Succinyl-CoA (R00405, EC 6.2.1.5). Catalysed by succinyl-CoA synthetase alpha subunit: sucD (PVT68_17395); succinyl-CoA synthetase beta subunit: sucC (PVT68_17390).
8) Succinyl-CoA => 2-Oxoglutarate. Reaction R01197. No gene is listed for this step.
9) 2-Oxoglutarate => Isocitrate. Isocitrate + NADP+ <=> 2-Oxoglutarate + CO2 + NADPH + H+ (R00267, EC 1.1.1.42). Catalysed by isocitrate dehydrogenase: icd (PVT68_01910).
10) Isocitrate => cis-Aconitate. Isocitrate <=> cis-Aconitate + H2O (R01900, EC 4.2.1.3). Catalysed by aconitate hydratase 2 / 2-methylisocitrate dehydratase: acnB (PVT68_03300).
11) cis-Aconitate => Citrate. Citrate <=> cis-Aconitate + H2O (R01325, EC 4.2.1.3). Catalysed by aconitate hydratase 2 / 2-methylisocitrate dehydratase: acnB.
12) Citrate => (3S)-Citryl-CoA. Reaction R01322. No gene is listed for this step.
13) (3S)-Citryl-CoA => Oxaloacetate + Acetyl-CoA. Reaction R00354. No gene is listed for this step.

Further reactions:
* Acetyl-CoA => Malonyl-CoA. ATP + Acetyl-CoA + HCO3- <=> ADP + Orthophosphate + Malonyl-CoA (R00742, EC 6.4.1.2). Catalysed by acetyl-CoA carboxylase, biotin carboxylase subunit: accC (PVT68_09475); acetyl-CoA carboxylase carboxyl transferase subunit alpha: PVT68_05305; acetyl-CoA carboxylase carboxyl transferase subunit beta: accD (PVT68_05950); acetyl-CoA carboxylase biotin carboxyl carrier protein: accB (PVT68_09470).
* Acetoacetyl-CoA => Acetyl-CoA. 2 Acetyl-CoA <=> CoA + Acetoacetyl-CoA (R00238, EC 2.3.1.9). Catalysed by acetyl-CoA C-acetyltransferase: PVT68_17505, PVT68_03875, PVT68_06565.
* 10-Formyltetrahydrofolate => 5,10-Methenyltetrahydrofolate. 5,10-Methenyltetrahydrofolate + H2O <=> 10-Formyltetrahydrofolate + H+ (R01655, EC 3.5.4.9). Catalysed by methylenetetrahydrofolate dehydrogenase (NADP+) / methenyltetrahydrofolate cyclohydrolase: folD (PVT68_03185).
* 5,10-Methenyltetrahydrofolate => 5,10-Methylenetetrahydrofolate. 5,10-Methylenetetrahydrofolate + NADP+ <=> 5,10-Methenyltetrahydrofolate + NADPH (R01220, EC 1.5.1.5). Catalysed by methylenetetrahydrofolate dehydrogenase (NADP+) / methenyltetrahydrofolate cyclohydrolase: folD.
* 5,10-Methylenetetrahydrofolate => 5-Methyltetrahydrofolate. 5-Methyltetrahydrofolate + NAD+ <=> 5,10-Methylenetetrahydrofolate + NADH + H+ (R07168, EC 1.5.1.54). Catalysed by methylenetetrahydrofolate reductase (NADH): metF (PVT68_13250).
* Acetate => Acetyl-CoA. ATP + Acetate + CoA <=> AMP + Diphosphate + Acetyl-CoA (R00235, EC 6.2.1.1). Catalysed by acetyl-CoA synthetase: acs (PVT68_13030), acs (PVT68_17225).

Modules complete in this genome:
* Phosphate acetyltransferase-acetate kinase pathway, acetyl-CoA => acetate (M00579)
